Fatty Acid Degradation in Luteimonas abyssi XH031
Subsystem of EMBL GEMs Luteimonas abyssi XH031, a genome-scale metabolic model of Luteimonas abyssi XH031. It holds 3 reactions and 3 genes.
The model file names no subsystems; reactions are grouped by the subsystem or pathway that their identifiers have in BiGG, VMH, KEGG or MetaCyc, so a group may be only a fragment of its pathway.

- Crotonoyl-CoA + H+ + NADH → Butanoyl-CoA + NAD+ in the cytosol. Acyl-CoA dehydrogenase (butanoyl-CoA) (EC 1.3.99.2), encoded by WP_058836477.1.
- H+ + Trans-Hex-2-enoyl-CoA + NADH → Hexanoyl-CoA (n-C6:0CoA) + NAD+ in the cytosol. Acyl-CoA dehydrogenase (hexanoyl-CoA) (EC 1.3.1.44), encoded by WP_058834033.1 or WP_058836477.1.
- ATP + CoA + Tetradecanoate (n-C14:0) → AMP + Diphosphate + Tetradecanoyl-CoA (n-C14:0CoA) in the cytosol. Fatty acid  CoA ligase  tetradecanoate, encoded by WP_058833480.1.

Genes: WP_058836477.1, WP_058834033.1, WP_058833480.1